# Protein translocation > chloroplast > inner envelope TIC translocation system > AAA-ATPase motor complex

Organism: Olea europaea
Source: MapMan bin assignment (PLAZA 5.0)

Protein translocation > chloroplast > inner envelope TIC translocation system > AAA-ATPase motor complex > FtsH12-FtsHi subcomplex (4):
Oeu034062.1, Oeu063939.2, Oeu037813.3, Oeu032862.4

Protein translocation > chloroplast > inner envelope TIC translocation system > AAA-ATPase motor complex > regulatory component YCF2 (9):
Oeu061855.1 Oeu062873.1 Oeu011265.1 Oeu058757.1 Oeu012817.1 Oeu051858.1 Oeu054716.1 Oeu058356.1 Oeu012818.1

Protein translocation > chloroplast > inner envelope TIC translocation system > AAA-ATPase motor complex > malate dehydrogenase component (2):
- Oeu047010.2
- Oeu022208.1

Identifier: 23.1.3.4
Parent bin: Protein translocation > chloroplast > inner envelope TIC translocation system
Child terms with annotated genes: Protein translocation > chloroplast > inner envelope TIC translocation system > AAA-ATPase motor complex > FtsH12-FtsHi subcomplex (4); Protein translocation > chloroplast > inner envelope TIC translocation system > AAA-ATPase motor complex > regulatory component YCF2 (9); Protein translocation > chloroplast > inner envelope TIC translocation system > AAA-ATPase motor complex > malate dehydrogenase component (2)
